Phosphatidylglycerol biosynthesis in Hanseniaspora opuntiae

Class: Phospholipid metabolism. Proteins placed by automatic annotation (unreviewed entries).

Sub-pathway: phosphatidylglycerol from CDP-diacylglycerol
Step 1 of 2: CDP-diacylglycerol--glycerol-3-phosphate 1-phosphatidyltransferase (EC 2.7.8.5). Genes: AWRI3578_g1264 (A0A1E5RSG0)
  a CDP-1,2-diacyl-sn-glycerol + sn-glycerol 3-phosphate = a 1,2-diacyl-sn-glycero-3-phospho-(1'-sn-glycero-3'-phosphate) + CMP + H(+) [RHEA:12593]
